Organism: Digitaria exilis
Source: MapMan bin assignment (PLAZA 5.0)

Genes assigned to this bin (4):
Dexi2B01G0011480, Dexi2A01G0012250, Dexi5B01G0003680, Dexi5A01G0003630

MapMan bin: Chromatin organisation > histone chaperone activities > HIRA histone chaperone complex > component HIRA
Identifier: 12.2.3.1
Parent bin: Chromatin organisation > histone chaperone activities > HIRA histone chaperone complex
